Organism: Phycisphaera mikurensis NBRC 102666. Proteins placed by automatic annotation (unreviewed entries).

Sub-pathway: lipid IV(A) from (3R)-3-hydroxytetradecanoyl-[acyl-carrier-protein] and UDP-N-acetyl-alpha-D-glucosamine
Step 1 of 6: acyl-[acyl-carrier-protein]--UDP-N-acetylglucosamine O-acyltransferase (EC 2.3.1.129). Genes: lpxA (PSMK_05860, I0IBV7)
  a (3R)-hydroxyacyl-[ACP] + UDP-N-acetyl-alpha-D-glucosamine = a UDP-3-O-[(3R)-3-hydroxyacyl]-N-acetyl-alpha-D-glucosamine + holo-[ACP] [RHEA:67812]
Step 2 of 6: UDP-3-O-acyl-N-acetylglucosamine deacetylase (EC 3.5.1.108); 3-hydroxyacyl-[acyl-carrier-protein] dehydratase (EC 4.2.1.59). Genes: lpxC (PSMK_05870, I0IBV8)
  a UDP-3-O-[(3R)-3-hydroxyacyl]-N-acetyl-alpha-D-glucosamine + H2O = a UDP-3-O-[(3R)-3-hydroxyacyl]-alpha-D-glucosamine + acetate [RHEA:67816]
  a (3R)-hydroxyacyl-[ACP] = a (2E)-enoyl-[ACP] + H2O [RHEA:13097]
Step 6 of 6: tetraacyldisaccharide 4'-kinase (EC 2.7.1.130). Genes: lpxK (PSMK_30040, I0IIS5)
  a lipid A disaccharide + ATP = a lipid IVA + ADP + H(+) [RHEA:67840]

Pathway: lipid IV(A) biosynthesis (glycolipid biosynthesis) in Phycisphaera mikurensis NBRC 102666.
